EIF5A hypusination in Moschus moschiferus

Class: Protein modification. Proteins placed by automatic annotation (unreviewed entries).

Member: deoxyhypusine monooxygenase (EC 1.14.99.29). Genes: DOHH (A0A8C6CG24)
  [eIF5A protein]-deoxyhypusine + AH2 + O2 = [eIF5A protein]-hypusine + A + H2O [RHEA:14101]
